AGORA2 Brevibacterium massiliense 5401308: genome-scale metabolic model of Brevibacterium massiliense 5401308 (version 2.01)
AGORA2 reconstructs the metabolism of human-associated microbes: drafts from KBase/ModelSEED refined with the DEMETER pipeline (Heinken et al. 2023, PMID 36658342).

The model has 1148 reactions, 1040 metabolites and 727 genes. Metabolites by compartment: cytosol 940, extracellular space 100.

Subsystems (reactions, genes):
- Glycerophospholipid metabolism: 127, 16
- Fatty acid synthesis: 127, 31
- Exchange/demand reaction: 116, 106
- Transport, extracellular: 113, 85
- Nucleotide interconversion: 61, 37
- Cell wall biosynthesis: 37, 20
- Valine, leucine, and isoleucine metabolism: 36, 39
- Citric acid cycle: 25, 20
- Glycolysis/gluconeogenesis: 25, 31
- Folate metabolism: 25, 22
- Pyrimidine synthesis: 23, 13
- Glycine, serine, alanine, and threonine metabolism: 19, 25
- Peptide metabolism: 18, 5
- Histidine metabolism: 18, 17
- Methionine and cysteine metabolism: 17, 16
- Arginine and proline metabolism: 16, 15
- Vitamin B6 metabolism: 13, 12
- Ubiquinone and other terpenoid-quinone biosynthesis: 13, 11
- Vitamin B2 metabolism: 13, 11
- Reactions with no subsystem: 13, 20
- Terpenoid backbone biosynthesis: 13, 8
- NAD metabolism: 13, 11
- CoA synthesis: 12, 11
- Pyruvate metabolism: 12, 11
- Aminosugar metabolism: 12, 11
- Pyrimidine catabolism: 12, 8
- Butanoate metabolism: 11, 14
- Purine synthesis: 11, 12
- Phenylalanine metabolism: 11, 13
- Propanoate metabolism: 10, 20
- Purine catabolism: 10, 7
- Alanine and aspartate metabolism: 10, 14
- Heme synthesis: 10, 10
- Pentose phosphate pathway: 10, 9
- Thiamine metabolism: 10, 13
- Lysine metabolism: 9, 9
- Glutamate metabolism: 9, 8
- Tryptophan metabolism: 9, 15
- Fatty acid oxidation: 8, 10
- Vitamin B12 metabolism: 8, 2
- Fructose and mannose metabolism: 7, 8
- Pentose and glucuronate interconversions: 6, 6
- Tyrosine metabolism: 6, 9
- Urea cycle: 6, 6
- Beta-alanine metabolism: 5, 5
- Unassigned: 5, 5
- Nucleotide salvage pathway: 4, 4
- Cholesterol metabolism: 4, 3
- Glyoxylate and dicarboxylate metabolism: 4, 5
- Inositol phosphate metabolism: 4, 2
- Glutathione metabolism: 3, 6
- Starch and sucrose metabolism: 3, 4
- ROS detoxification: 3, 5
- Biotin metabolism: 2, 2
- Oxidative phosphorylation: 2, 4
- Galactose metabolism: 2, 2
- Miscellaneous: 2, 3
- Bile acid synthesis: 2, 3
- Sulfur metabolism: 2, 2
- Aminobenzoate degradation: 1, 1
- Benzoate degradation: 1, 1
- Drug metabolism: 1, 1
- tRNA Charging: 1, 1
- Tetrahydrobiopterin metabolism: 1, 1
- Squalene and cholesterol synthesis: 1, 1
- Lipopolysaccharide biosynthesis: 1, 1
- Vitamin A metabolism: 1, 2
- Lipoate metabolism: 1, 2
- Others: 1, 1
- CoA catabolism: 1, 1

Biomass reaction biomass449: 0.0030965 10-Formyltetrahydrofolate + 0.0030965 2-Demethylmenaquinone 8 + 0.0030965 5-Methyltetrahydrofolate + 0.0030965 acyl carrier protein + 0.025011 Peptidoglycan polymer (n subunits) + 0.0030965 Adenosylcobalamin + 0.42793 L-alanine + 0.0030965 S-Adenosyl-L-methionine + 0.2467 L-arginine + 0.20083 L-asparagine + 0.20083 L-aspartate + 40.1102 ATP + 0.0030965 calcium(2+) + 0.0030965 Chloride + 0.010648 cardiolipin (tetraoctadecanoyl, n-C18:0) + 0.010648 cardiolipin (14-methyl-hexadecanoyl, anteiso-C17) + 0.010648 cardiolipin (15-methyl-hexadecanoyl, iso-C17) + 0.0030965 Coenzyme A + 0.0030965 Co2+ + 0.084104 CTP + 0.0030965 Cu2+ + 0.076146 L-cysteine + 0.012071 dATP + 0.019966 dCTP + 0.019966 dGTP + DNA replication + 0.012071 dTTP + 0.0030965 Flavin adenine dinucleotide oxidized + 0.0030965 Fe2+ + 0.0030965 Fe3+ + 0.21909 L-glutamine + 0.21909 L-glutamate + 0.50987 Glycine + 0.001806 glycerol teichoic acid (n=45), linked, unsubstituted + 0.001806 glycerol teichoic acid (n=45), linked, D-ala substituted + 0.001806 glycerol teichoic acid (n=45), linked, glucose substituted + 0.0030965 Reduced glutathione + 0.13541 GTP + 35.5403 Water + 0.079264 L-histidine + 0.2418 L-isoleucine + 0.0030965 potassium + 0.37539 L-leucine + 0.28544 L-lysine + 0.1278 L-methionine + 0.0030965 magnesium + 0.0030965 Mn2+ + 0.0030965 Menaquinone 8 + 0.0030965 Nicotinamide adenine dinucleotide + 0.0030965 Nicotinamide adenine dinucleotide phosphate + 0.010648 phosphatidylethanolamine (dioctadecanoyl, n-C18:0) + 0.010648 Phosphatidylethanolamine (14-methyl-hexadecanoyl, anteiso-C17) + 0.010648 Phosphatidylethanolamine (15-methyl-hexadecanoyl, iso-C17) + 0.010648 Phosphatidylglycerol (dioctadecanoyl, n-C18:0) + 0.010648 Phosphatidylglycerol (14-methyl-hexadecanoyl, anteiso-C17) + 0.010648 Phosphatidylglycerol (15-methyl-hexadecanoyl, iso-C17) + 0.15452 L-phenylalanine + 0.0030965 Protoheme + 0.18435 L-proline + Protein biosynthesis + 0.0030965 Putrescine + 0.0030965 Pyridoxal 5-phosphate + 0.0030965 Ubiquinone-8 + 0.0030965 Riboflavin + RNA transcription + 0.17946 L-serine + 0.0030965 Siroheme + 0.0030965 sulfate + 0.0030965 Spermidine + 0.001885 minor teichoic acid (acetylgalactosamine glucose phosphate, n=30) + 0.0030965 5,6,7,8-Tetrahydrofolate + 0.0030965 Thiamine diphosphate + 0.21107 L-threonine + 0.047202 L-tryptophan + 0.12068 L-tyrosine + 0.025011 Undecaprenyl diphosphate + 0.001806 UDP-D-glucuronate + 0.090832 UTP + 0.35223 L-valine + 0.0030965 Zinc => 0.025011 Peptidoglycan polymer (n-1 subunits) + 40 ADP + 0.0030965 apoprotein + Produced biomass + 0.0030965 Cobinamide + 0.0030965 5,6-Dimethylbenzimidazole + 40 proton + 39.9969 hydrogenphosphate + 0.48459 Diphosphate